# Chromatin organisation > post-translational histone modification > histone deacetylation > HD1 histone deacetylase family > class-I histone deacetylase activities > SNL-HDA19 histone deacetylase complex > associated component SAP18

Organism: Musa acuminata
Source: MapMan bin assignment (PLAZA 5.0)

Genes assigned to this bin (1):
- Ma03_g12300

Identifier: 12.3.2.1.1.2.3
Parent bin: Chromatin organisation > post-translational histone modification > histone deacetylation > HD1 histone deacetylase family > class-I histone deacetylase activities > SNL-HDA19 histone deacetylase complex
